# Glycolysis / Gluconeogenesis - Thalassobellus suaedae
KEGG pathway tsx00010
Organism: Thalassobellus suaedae (Prokaryotes > Bacteria > Bacteroidota > Thalassobellus)
The steps and any description are KEGG's general ones. This genome's genes are matched to them by orthology.
Only part of this genome's gene assignments is listed here.
Class: Metabolism > Carbohydrate metabolism

Glycolysis is the process of converting glucose into pyruvate and generating small amounts of ATP (energy) and NADH (reducing power). It is a central pathway that produces important precursor metabolites: six-carbon compounds of glucose-6P and fructose-6P and three-carbon compounds of glycerone-P, glyceraldehyde-3P, glycerate-3P, phosphoenolpyruvate, and pyruvate. Acetyl-CoA, another important precursor metabolite, is produced by oxidative decarboxylation of pyruvate. When the enzyme genes of this pathway are examined in completely sequenced genomes, the reaction steps of three-carbon compounds from glycerone-P to pyruvate form a conserved core module, which is found in almost all organisms and which sometimes contains operon structures in bacterial genomes. Gluconeogenesis is a synthesis pathway of glucose from noncarbohydrate precursors. It is essentially a reversal of glycolysis with minor variations of alternative paths.

Gluconeogenesis, oxaloacetate => fructose-6P (module M00003, complete in this genome):
Step 1: Oxaloacetate => Phosphoenolpyruvate. ATP + Oxaloacetate <=> ADP + Phosphoenolpyruvate + CO2 (R00341, EC 4.1.1.49). Catalysed by phosphoenolpyruvate carboxykinase (ATP): pckA (RHP49_05310), pckA (RHP49_12900).
Step 2: Phosphoenolpyruvate <=> 2-Phospho-D-glycerate. 2-Phospho-D-glycerate <=> Phosphoenolpyruvate + H2O (R00658, EC 4.2.1.11). Catalysed by enolase 1/2/3: eno (RHP49_03710).
Step 3: 2-Phospho-D-glycerate <=> 3-Phospho-D-glycerate (R01518, EC 5.4.2.12). Catalysed by 2,3-bisphosphoglycerate-independent phosphoglycerate mutase: gpmI (RHP49_03440).
Step 4: 3-Phospho-D-glycerate <=> 3-Phospho-D-glyceroyl phosphate. ATP + 3-Phospho-D-glycerate <=> ADP + 3-Phospho-D-glyceroyl phosphate (R01512, EC 2.7.2.3). Catalysed by phosphoglycerate kinase: RHP49_06965.
Step 5: 3-Phospho-D-glyceroyl phosphate <=> D-Glyceraldehyde 3-phosphate. D-Glyceraldehyde 3-phosphate + Orthophosphate + NAD+ <=> 3-Phospho-D-glyceroyl phosphate + NADH + H+ (R01061, EC 1.2.1.12). Catalysed by glyceraldehyde 3-phosphate dehydrogenase (phosphorylating): gap (RHP49_03285), gap (RHP49_14435).
Step 6: D-Glyceraldehyde 3-phosphate <=> Glycerone phosphate (R01015, EC 5.3.1.1). Catalysed by triosephosphate isomerase (TIM): tpiA (RHP49_01730).
Step 7: Glycerone phosphate + D-Glyceraldehyde 3-phosphate <=> D-Fructose 1,6-bisphosphate. D-Fructose 1,6-bisphosphate <=> Glycerone phosphate + D-Glyceraldehyde 3-phosphate (R01068, EC 4.1.2.13). Catalysed by fructose-bisphosphate aldolase, class II: fbaA (RHP49_10525).
Step 8: D-Fructose 1,6-bisphosphate => D-Fructose 6-phosphate. D-Fructose 1,6-bisphosphate + H2O <=> D-Fructose 6-phosphate + Orthophosphate (R00762, EC 3.1.3.11). Catalysed by fructose-1,6-bisphosphatase I: fbp (RHP49_08110).

Pyruvate oxidation, pyruvate => acetyl-CoA (module M00307, complete in this genome):
Step 1: Pyruvate + Thiamin diphosphate => 2-(alpha-Hydroxyethyl)thiamine diphosphate. Pyruvate + Thiamin diphosphate <=> 2-(alpha-Hydroxyethyl)thiamine diphosphate + CO2 (R00014, EC 1.2.4.1). Catalysed by pyruvate dehydrogenase E1 component subunit alpha: pdhA (RHP49_04140); pyruvate dehydrogenase E1 component subunit beta: RHP49_09215.
Step 2: 2-(alpha-Hydroxyethyl)thiamine diphosphate + Enzyme N6-(lipoyl)lysine <=> [Dihydrolipoyllysine-residue acetyltransferase] S-acetyldihydrolipoyllysine + Thiamin diphosphate (R03270, EC 1.2.4.1). Catalysed by pyruvate dehydrogenase E1 component subunit alpha: pdhA; pyruvate dehydrogenase E1 component subunit beta: RHP49_09215.
Step 3: [Dihydrolipoyllysine-residue acetyltransferase] S-acetyldihydrolipoyllysine <=> Acetyl-CoA + Enzyme N6-(dihydrolipoyl)lysine. Acetyl-CoA + Enzyme N6-(dihydrolipoyl)lysine <=> CoA + [Dihydrolipoyllysine-residue acetyltransferase] S-acetyldihydrolipoyllysine (R02569, EC 2.3.1.12). Catalysed by pyruvate dehydrogenase E2 component (dihydrolipoyllysine-residue acetyltransferase): RHP49_04135.
  Alternative to steps 1-3: Pyruvate => Acetyl-CoA. Pyruvate + CoA + NAD+ <=> Acetyl-CoA + CO2 + NADH + H+ (R00209, EC 1.2.1.104). Catalysed by pyruvate dehydrogenase E1 component subunit alpha: pdhA; pyruvate dehydrogenase E1 component subunit beta: RHP49_09215; dihydrolipoyl dehydrogenase: lpdA (RHP49_00845), lpdA (RHP49_14285); pyruvate dehydrogenase E2 component (dihydrolipoyllysine-residue acetyltransferase): RHP49_04135. Alternatively: 2 Reduced ferredoxin + Acetyl-CoA + CO2 + 2 H+ <=> 2 Oxidized ferredoxin + Pyruvate + CoA (R01196, EC 1.2.7.1, 1.2.7.11). Catalysed by 2-oxoglutarate/2-oxoacid ferredoxin oxidoreductase subunit alpha: RHP49_05195; 2-oxoglutarate/2-oxoacid ferredoxin oxidoreductase subunit beta: RHP49_05190; pyruvate-ferredoxin/flavodoxin oxidoreductase: nifJ (RHP49_05205). Alternatively: Pyruvate + CoA + Oxidized flavodoxin <=> Acetyl-CoA + CO2 + Reduced flavodoxin (R10866, EC 1.2.8.1). Catalysed by pyruvate-ferredoxin/flavodoxin oxidoreductase: nifJ.
Step 4: Enzyme N6-(dihydrolipoyl)lysine <=> Enzyme N6-(lipoyl)lysine. Enzyme N6-(dihydrolipoyl)lysine + NAD+ <=> Enzyme N6-(lipoyl)lysine + NADH + H+ (R07618, EC 1.8.1.4). Catalysed by dihydrolipoyl dehydrogenase: lpdA.

Glycolysis (Embden-Meyerhof pathway), glucose => pyruvate (module M00001, partly present):
Step 1: alpha-D-Glucose => alpha-D-Glucose 6-phosphate. Reaction R01786 or R02189 or R09085.
Step 2: alpha-D-Glucose 6-phosphate <=> D-Fructose 6-phosphate (R13199, EC 5.3.1.9). Catalysed by glucose-6-phosphate isomerase: pgi (RHP49_05895).
Step 3: D-Fructose 6-phosphate => D-Fructose 1,6-bisphosphate. ATP + D-Fructose 6-phosphate <=> ADP + D-Fructose 1,6-bisphosphate (R00756, EC 2.7.1.11). Catalysed by 6-phosphofructokinase 1: pfkA (RHP49_14430).
Step 4: D-Fructose 1,6-bisphosphate <=> Glycerone phosphate + D-Glyceraldehyde 3-phosphate. Reaction R01068 (fbaA), as in step 7 of module M00003.
Step 5: Glycerone phosphate <=> D-Glyceraldehyde 3-phosphate. Reaction R01015 (tpiA), as in step 6 of module M00003.
Step 6: D-Glyceraldehyde 3-phosphate <=> 3-Phospho-D-glyceroyl phosphate. Reaction R01061 (gap), as in step 5 of module M00003.
Step 7: 3-Phospho-D-glyceroyl phosphate <=> 3-Phospho-D-glycerate. Reaction R01512 (RHP49_06965), as in step 4 of module M00003.
Step 8: 3-Phospho-D-glycerate <=> 2-Phospho-D-glycerate. Reaction R01518 (gpmI), as in step 3 of module M00003.
Step 9: 2-Phospho-D-glycerate <=> Phosphoenolpyruvate. Reaction R00658 (eno), as in step 2 of module M00003.
Step 10: Phosphoenolpyruvate => Pyruvate. ATP + Pyruvate <=> ADP + Phosphoenolpyruvate (R00200, EC 2.7.1.40). Catalysed by pyruvate kinase: pyk (RHP49_07695).

Further reactions:
  alpha-D-Glucose <=> beta-D-Glucose (R01602, EC 5.1.3.3). Catalysed by aldose 1-epimerase: RHP49_07605, RHP49_13650.
  alpha-D-Glucose 6-phosphate <=> beta-D-Glucose 6-phosphate (R02739, EC 5.3.1.9). Catalysed by glucose-6-phosphate isomerase: pgi.
  alpha-D-Glucose 6-phosphate <=> beta-D-Fructose 6-phosphate (R02740, EC 5.3.1.9). Catalysed by glucose-6-phosphate isomerase: pgi.
  D-Glyceraldehyde 3-phosphate => 3-Phospho-D-glycerate. D-Glyceraldehyde 3-phosphate + NADP+ + H2O <=> 3-Phospho-D-glycerate + NADPH + H+ (R01058, EC 1.2.1.9). Catalysed by glyceraldehyde-3-phosphate dehydrogenase (NADP+): RHP49_04595.
  Pyruvate <=> Phosphoenolpyruvate. ATP + Pyruvate + H2O <=> AMP + Phosphoenolpyruvate + Orthophosphate (R00199, EC 2.7.9.2). Catalysed by pyruvate, water dikinase: ppsA (RHP49_02350).
  Pyruvate <=> Phosphoenolpyruvate. ATP + Pyruvate + Orthophosphate <=> AMP + Phosphoenolpyruvate + Diphosphate (R00206, EC 2.7.9.1). Catalysed by pyruvate, orthophosphate dikinase: ppdK (RHP49_02930).
  Acetate => Acetyl-CoA. ATP + Acetate + CoA <=> AMP + Diphosphate + Acetyl-CoA (R00235, EC 6.2.1.1). Catalysed by acetyl-CoA synthetase: acs (RHP49_13040).
  D-Glucose 1-phosphate => alpha-D-Glucose. D-Glucose 1-phosphate + H2O <=> alpha-D-Glucose + Orthophosphate (R00947, EC 3.1.3.10). Catalysed by glucose-1-phosphatase: RHP49_12355.
  D-Glucose 1-phosphate <=> alpha-D-Glucose 6-phosphate (R00959, EC 5.4.2.2). Catalysed by phosphoglucomutase: RHP49_02875.

Modules complete in this genome:
  Glycolysis, core module involving three-carbon compounds (M00002)
  Gluconeogenesis, oxaloacetate => fructose-6P (M00003)
  Pyruvate oxidation, pyruvate => acetyl-CoA (M00307)
